Ether lipid biosynthesis in Struthidea cinerea

Class: Glycerolipid metabolism. Proteins placed by automatic annotation (unreviewed entries).

Member: alkylglycerone-phosphate synthase (EC 2.5.1.26). Genes: Agps_2 (STRCIN_R07468, A0A7K8FC35), Agps_0 (STRCIN_R07462, A0A7K8FCE3), Agps_1 (STRCIN_R07465, A0A7K8FCL9)
  a long chain fatty alcohol + a 1-acylglycerone 3-phosphate = a 1-O-alkylglycerone 3-phosphate + a long-chain fatty acid + H(+) [RHEA:36171]
